Clade-specific metabolism > Brassicaceae > glucosinolate degradation > nitrilase
Quercus lobata, MapMan bin assignment (PLAZA 5.0)

Identifier: 30.1.2.5
Parent bin: Clade-specific metabolism > Brassicaceae > glucosinolate degradation

Genes assigned to this bin (5):
LOC115973063, LOC115978896, QL01p011774, LOC115953695, LOC115978888
